EMBL GEMs Actinomyces hordeovulneris DSM 20732: Oxidative Phosphorylation
Organism: Actinomyces hordeovulneris DSM 20732
13 reactions and 15 genes.
The model file names no subsystems; reactions are grouped by the subsystem or pathway that their identifiers have in BiGG, VMH, KEGG or MetaCyc, so a group may be only a fragment of its pathway.

1. Calcium transport via ABC system, EC 3.6.3.8
   ATP [cytosol] + H2O [cytosol] + Calcium [extracellular space] -> ADP [cytosol] + Calcium [cytosol] + H+ [cytosol] + Phosphate [cytosol]
   Genes: WP_073823114.1 or WP_084542553.1

2. Cytochrome oxidase bd (ubiquinol-8: 2 protons)
   2 H+ [cytosol] + 0.5 O2 [cytosol] + Ubiquinol-8 [cytosol] -> H2O [cytosol] + Ubiquinone-8 [cytosol] + 2 H+ [extracellular space]
   Genes: WP_073824427.1 and WP_073824430.1 and WP_073824432.1 and WP_073824434.1

3. L-Lactate dehydrogenase (ubiquinone), EC 1.1.2.3
   L-Lactate + Ubiquinone-8 -> Pyruvate + Ubiquinol-8  (cytosol)
   Genes: WP_073825677.1 and WP_073825679.1 and WP_073825703.1

4. L-Lactate dehydrogenase (menaquinone), EC 1.1.2.3
   L-Lactate + Menaquinone 8 -> Menaquinol 8 + Pyruvate  (cytosol)
   Genes: WP_073825677.1 and WP_073825679.1 and WP_073825703.1

5. NADH dehydrogenase (menaquinone-8 & 0 protons)
   H+ + Menaquinone 8 + NADH -> Menaquinol 8 + NAD+  (cytosol)
   Genes: WP_073822555.1 or WP_073825917.1

6. NADH dehydrogenase (ubiquinone-8 )
   H+ + NADH + Ubiquinone-8 -> NAD+ + Ubiquinol-8  (cytosol)
   Genes: WP_073825917.1

7. NADPH Quinone Reductase (Menaquinone-8)
   H+ + Menaquinone 8 + NADPH -> Menaquinol 8 + NADP+  (cytosol)
   Genes: WP_073822555.1

8. NAD transhydrogenase, EC 1.6.1.3
   NAD+ + NADPH -> NADH + NADP+  (cytosol)
   Genes: WP_073822514.1 and WP_084542521.1

9. NAD(P) transhydrogenase, EC 1.6.1.1
   NADH [cytosol] + NADP+ [cytosol] + 2 H+ [extracellular space] -> 2 H+ [cytosol] + NAD+ [cytosol] + NADPH [cytosol]
   Genes: WP_073822514.1 and WP_084542521.1

10. NAD(P) transhydrogenase (periplasm), EC 1.6.1.1
   NADH [cytosol] + NADP+ [cytosol] + 2 H+ [periplasm] -> 2 H+ [cytosol] + NAD+ [cytosol] + NADPH [cytosol]
   Genes: WP_073822514.1 and WP_084542521.1

11. Thioredoxin reductase (NADPH), EC 1.8.1.9
   H+ + NADPH + Oxidized thioredoxin -> NADP+ + Reduced thioredoxin  (cytosol)
   Genes: WP_073823031.1 or WP_084542833.1

12. NADH dehydrogenase (demethylmenaquinone-8 & 0 protons)
   2-Demethylmenaquinone 8 + H+ + NADH -> 2-Demethylmenaquinol 8 + NAD+  (cytosol)
   Genes: WP_073825917.1

13. Trimethylamine N-oxide reductase (demethylmenaquinol 8)
   2-Demethylmenaquinol 8 [cytosol] + H+ [extracellular space] + Trimethylamine N-oxide [extracellular space] -> 2-Demethylmenaquinone 8 [cytosol] + H2O [extracellular space] + Trimethylamine [extracellular space]

Genes: WP_073823114.1, WP_084542553.1, WP_073824427.1, WP_073824430.1, WP_073824432.1, WP_073824434.1, WP_073825677.1, WP_073825679.1, WP_073825703.1, WP_073822555.1, WP_073825917.1, WP_073822514.1, WP_084542521.1, WP_073823031.1, WP_084542833.1